# Lipoic acid metabolism - Lysinibacillus sphaericus
KEGG pathway lsp00785
Organism: Lysinibacillus sphaericus (Prokaryotes > Bacteria > Bacilli > Lysinibacillus)
The steps and any description are KEGG's general ones. This genome's genes are matched to them by orthology.
Class: Metabolism > Metabolism of cofactors and vitamins

Pyruvate oxidation, pyruvate => acetyl-CoA (module M00307, complete in this genome):
1) Pyruvate + Thiamin diphosphate => 2-(alpha-Hydroxyethyl)thiamine diphosphate. Pyruvate + Thiamin diphosphate <=> 2-(alpha-Hydroxyethyl)thiamine diphosphate + CO2 (R00014, EC 1.2.4.1). Catalysed by pyruvate dehydrogenase E1 component subunit alpha: Bsph_1363; pyruvate dehydrogenase E1 component subunit beta: Bsph_1364.
2) 2-(alpha-Hydroxyethyl)thiamine diphosphate + Enzyme N6-(lipoyl)lysine <=> [Dihydrolipoyllysine-residue acetyltransferase] S-acetyldihydrolipoyllysine + Thiamin diphosphate (R03270, EC 1.2.4.1). Catalysed by pyruvate dehydrogenase E1 component subunit alpha: Bsph_1363; pyruvate dehydrogenase E1 component subunit beta: Bsph_1364.
3) [Dihydrolipoyllysine-residue acetyltransferase] S-acetyldihydrolipoyllysine => Acetyl-CoA + Enzyme N6-(dihydrolipoyl)lysine. Acetyl-CoA + Enzyme N6-(dihydrolipoyl)lysine <=> CoA + [Dihydrolipoyllysine-residue acetyltransferase] S-acetyldihydrolipoyllysine (R02569, EC 2.3.1.12). Catalysed by pyruvate dehydrogenase E2 component (dihydrolipoyllysine-residue acetyltransferase): Bsph_1365.
Alternative to steps 1-3: Pyruvate => Acetyl-CoA. Pyruvate + CoA + NAD+ <=> Acetyl-CoA + CO2 + NADH + H+ (R00209, EC 1.2.1.104). Catalysed by pyruvate dehydrogenase E1 component subunit alpha: Bsph_1363; pyruvate dehydrogenase E1 component subunit beta: Bsph_1364; dihydrolipoyl dehydrogenase: Bsph_1277, Bsph_1366, Bsph_3495; pyruvate dehydrogenase E2 component (dihydrolipoyllysine-residue acetyltransferase): Bsph_1365.
4) Enzyme N6-(dihydrolipoyl)lysine <=> Enzyme N6-(lipoyl)lysine. Enzyme N6-(dihydrolipoyl)lysine + NAD+ <=> Enzyme N6-(lipoyl)lysine + NADH + H+ (R07618, EC 1.8.1.4). Catalysed by dihydrolipoyl dehydrogenase: Bsph_1277, Bsph_1366, Bsph_3495.

Glycine cleavage system (module M00621, complete in this genome):
1) Glycine + Lipoylprotein <=> [Protein]-S8-aminomethyldihydrolipoyllysine + CO2 (R03425, EC 1.4.4.2). Catalysed by glycine cleavage system P protein (glycine dehydrogenase) subunit 1: Bsph_3608; glycine cleavage system P protein (glycine dehydrogenase) subunit 2: Bsph_3607.
2) [Protein]-S8-aminomethyldihydrolipoyllysine + Tetrahydrofolate <=> Dihydrolipoylprotein + 5,10-Methylenetetrahydrofolate + Ammonia (R04125, EC 2.1.2.10). Catalysed by glycine cleavage system T protein (aminomethyltransferase): Bsph_3609.
3) Dihydrolipoylprotein <=> Lipoylprotein. Dihydrolipoylprotein + NAD+ <=> Lipoylprotein + NADH + H+ (R03815, EC 1.8.1.4). Catalysed by dihydrolipoyl dehydrogenase: Bsph_1277, Bsph_1366, Bsph_3495.
4) From the substrate of step 2: Glycine + Tetrahydrofolate => Ammonia + 5,10-Methylenetetrahydrofolate. Glycine + Tetrahydrofolate + NAD+ <=> 5,10-Methylenetetrahydrofolate + Ammonia + CO2 + NADH + H+ (R01221, EC 1.4.1.27). Catalysed by glycine cleavage system P protein (glycine dehydrogenase) subunit 1: Bsph_3608; glycine cleavage system P protein (glycine dehydrogenase) subunit 2: Bsph_3607; dihydrolipoyl dehydrogenase: Bsph_1277, Bsph_1366, Bsph_3495; glycine cleavage system T protein (aminomethyltransferase): Bsph_3609; glycine cleavage system H protein: Bsph_0537.

Lipoic acid biosynthesis, animals and bacteria, octanoyl-ACP => dihydrolipoyl-H => dihydrolipoyl-E2 (module M00883, complete in this genome):
1) Octanoyl-[acp] => [Glycine cleavage system H]-N6-octanoyl-L-lysine. Octanoyl-[acp] + Glycine cleavage system H <=> [Glycine cleavage system H]-N6-octanoyl-L-lysine + Acyl-carrier protein (R12428, EC 2.3.1.181). Catalysed by lipoyl(octanoyl) transferase: Bsph_3557.
2) [Glycine cleavage system H]-N6-octanoyl-L-lysine => Dihydrolipoylprotein. [Glycine cleavage system H]-N6-octanoyl-L-lysine + [Fe-S] cluster scaffold protein carrying a [4Fe-4S]2+ cluster + 2 S-Adenosyl-L-methionine + 2 Reduced [2Fe-2S] ferredoxin + 8 H+ <=> Dihydrolipoylprotein + [Fe-S] cluster scaffold protein + 2 Hydrogen sulfide + 4 Fe2+ + 2 L-Methionine + 2 5'-Deoxyadenosine + 2 Oxidized [2Fe-2S] ferredoxin (R12424, EC 2.8.1.8). Catalysed by lipoyl synthase: Bsph_0562.
3) Dihydrolipoylprotein => Enzyme N6-(dihydrolipoyl)lysine. Dihydrolipoylprotein + Lipoyl-carrier protein E2 <=> Glycine cleavage system H + Enzyme N6-(dihydrolipoyl)lysine (R12432, EC 2.3.1.204). Catalysed by lipoyl-[GcvH]:protein N-lipoyltransferase: Bsph_0948.

Further reactions:
[Lipoyl-carrier protein E2]-N6-octanoyl-L-lysine => Enzyme N6-(dihydrolipoyl)lysine. [Lipoyl-carrier protein E2]-N6-octanoyl-L-lysine + [Fe-S] cluster scaffold protein carrying a [4Fe-4S]2+ cluster + 2 S-Adenosyl-L-methionine + 2 Reduced [2Fe-2S] ferredoxin + 8 H+ <=> Enzyme N6-(dihydrolipoyl)lysine + [Fe-S] cluster scaffold protein + 2 Hydrogen sulfide + 4 Fe2+ + 2 L-Methionine + 2 5'-Deoxyadenosine + 2 Oxidized [2Fe-2S] ferredoxin (R12423, EC 2.8.1.8). Catalysed by lipoyl synthase: Bsph_0562.
Links Enzyme N6-(dihydrolipoyl)lysine + 2-Methylpropanoyl-CoA and [Dihydrolipoyllysine-residue (2-methylpropanoyl)transferase] S-(2-methylpropanoyl)dihydrolipoyllysine. 2-Methylpropanoyl-CoA + Enzyme N6-(dihydrolipoyl)lysine <=> CoA + [Dihydrolipoyllysine-residue (2-methylpropanoyl)transferase] S-(2-methylpropanoyl)dihydrolipoyllysine (R02662, EC 2.3.1.168). Catalysed by 2-oxoisovalerate dehydrogenase E2 component (dihydrolipoyl transacylase): Bsph_3492.
Links Enzyme N6-(dihydrolipoyl)lysine + (S)-2-Methylbutanoyl-CoA and [Dihydrolipoyllysine-residue (2-methylpropanoyl)transferase] S-(2-methylbutanoyl)dihydrolipoyllysine. (S)-2-Methylbutanoyl-CoA + Enzyme N6-(dihydrolipoyl)lysine <=> CoA + [Dihydrolipoyllysine-residue (2-methylpropanoyl)transferase] S-(2-methylbutanoyl)dihydrolipoyllysine (R03174, EC 2.3.1.168). Catalysed by 2-oxoisovalerate dehydrogenase E2 component (dihydrolipoyl transacylase): Bsph_3492.
Links Enzyme N6-(dihydrolipoyl)lysine + 3-Methylbutanoyl-CoA and [Dihydrolipoyllysine-residue (2-methylpropanoyl)transferase] S-(3-methylbutanoyl)dihydrolipoyllysine. 3-Methylbutanoyl-CoA + Enzyme N6-(dihydrolipoyl)lysine <=> CoA + [Dihydrolipoyllysine-residue (2-methylpropanoyl)transferase] S-(3-methylbutanoyl)dihydrolipoyllysine (R04097, EC 2.3.1.168). Catalysed by 2-oxoisovalerate dehydrogenase E2 component (dihydrolipoyl transacylase): Bsph_3492.
2-Oxoglutarate + Thiamin diphosphate => 3-Carboxy-1-hydroxypropyl-ThPP. 2-Oxoglutarate + Thiamin diphosphate <=> 3-Carboxy-1-hydroxypropyl-ThPP + CO2 (R00621, EC 1.2.4.2). Catalysed by 2-oxoglutarate dehydrogenase E1 component: Bsph_2785.
3-Carboxy-1-hydroxypropyl-ThPP + Enzyme N6-(lipoyl)lysine <=> [Dihydrolipoyllysine-residue succinyltransferase] S-succinyldihydrolipoyllysine + Thiamin diphosphate (R03316, EC 1.2.4.2). Catalysed by 2-oxoglutarate dehydrogenase E1 component: Bsph_2785.
Links Thiamin diphosphate + 3-Methyl-2-oxobutanoic acid and 2-Methyl-1-hydroxypropyl-ThPP. 3-Methyl-2-oxobutanoic acid + Thiamin diphosphate <=> 2-Methyl-1-hydroxypropyl-ThPP + CO2 (R07599, EC 1.2.4.4). Catalysed by 2-oxoisovalerate dehydrogenase E1 component subunit alpha: Bsph_3494; 2-oxoisovalerate dehydrogenase E1 component subunit beta: Bsph_3493.
Links 2-Methyl-1-hydroxypropyl-ThPP + Enzyme N6-(lipoyl)lysine and Thiamin diphosphate + [Dihydrolipoyllysine-residue (2-methylpropanoyl)transferase] S-(2-methylpropanoyl)dihydrolipoyllysine. 2-Methyl-1-hydroxypropyl-ThPP + Enzyme N6-(lipoyl)lysine <=> [Dihydrolipoyllysine-residue (2-methylpropanoyl)transferase] S-(2-methylpropanoyl)dihydrolipoyllysine + Thiamin diphosphate (R07600, EC 1.2.4.4). Catalysed by 2-oxoisovalerate dehydrogenase E1 component subunit alpha: Bsph_3494; 2-oxoisovalerate dehydrogenase E1 component subunit beta: Bsph_3493.
Links Thiamin diphosphate + 4-Methyl-2-oxopentanoate and 3-Methyl-1-hydroxybutyl-ThPP. 4-Methyl-2-oxopentanoate + Thiamin diphosphate <=> 3-Methyl-1-hydroxybutyl-ThPP + CO2 (R07601, EC 1.2.4.4). Catalysed by 2-oxoisovalerate dehydrogenase E1 component subunit alpha: Bsph_3494; 2-oxoisovalerate dehydrogenase E1 component subunit beta: Bsph_3493.
Links 3-Methyl-1-hydroxybutyl-ThPP + Enzyme N6-(lipoyl)lysine and Thiamin diphosphate + [Dihydrolipoyllysine-residue (2-methylpropanoyl)transferase] S-(3-methylbutanoyl)dihydrolipoyllysine. 3-Methyl-1-hydroxybutyl-ThPP + Enzyme N6-(lipoyl)lysine <=> [Dihydrolipoyllysine-residue (2-methylpropanoyl)transferase] S-(3-methylbutanoyl)dihydrolipoyllysine + Thiamin diphosphate (R07602, EC 1.2.4.4). Catalysed by 2-oxoisovalerate dehydrogenase E1 component subunit alpha: Bsph_3494; 2-oxoisovalerate dehydrogenase E1 component subunit beta: Bsph_3493.
Links Thiamin diphosphate + (S)-3-Methyl-2-oxopentanoic acid and 2-Methyl-1-hydroxybutyl-ThPP. (S)-3-Methyl-2-oxopentanoic acid + Thiamin diphosphate <=> 2-Methyl-1-hydroxybutyl-ThPP + CO2 (R07603, EC 1.2.4.4). Catalysed by 2-oxoisovalerate dehydrogenase E1 component subunit alpha: Bsph_3494; 2-oxoisovalerate dehydrogenase E1 component subunit beta: Bsph_3493.
Links 2-Methyl-1-hydroxybutyl-ThPP + Enzyme N6-(lipoyl)lysine and Thiamin diphosphate + [Dihydrolipoyllysine-residue (2-methylpropanoyl)transferase] S-(2-methylbutanoyl)dihydrolipoyllysine. 2-Methyl-1-hydroxybutyl-ThPP + Enzyme N6-(lipoyl)lysine <=> [Dihydrolipoyllysine-residue (2-methylpropanoyl)transferase] S-(2-methylbutanoyl)dihydrolipoyllysine + Thiamin diphosphate (R07604, EC 1.2.4.4). Catalysed by 2-oxoisovalerate dehydrogenase E1 component subunit alpha: Bsph_3494; 2-oxoisovalerate dehydrogenase E1 component subunit beta: Bsph_3493.
[Dihydrolipoyllysine-residue succinyltransferase] S-glutaryldihydrolipoyllysine => Enzyme N6-(dihydrolipoyl)lysine + Glutaryl-CoA. Glutaryl-CoA + Enzyme N6-(dihydrolipoyl)lysine <=> CoA + [Dihydrolipoyllysine-residue succinyltransferase] S-glutaryldihydrolipoyllysine (R02571, EC 2.3.1.61). Catalysed by 2-oxoglutarate dehydrogenase E2 component (dihydrolipoamide succinyltransferase): Bsph_2786.
[Dihydrolipoyllysine-residue succinyltransferase] S-succinyldihydrolipoyllysine => Succinyl-CoA + Enzyme N6-(dihydrolipoyl)lysine. Succinyl-CoA + Enzyme N6-(dihydrolipoyl)lysine <=> CoA + [Dihydrolipoyllysine-residue succinyltransferase] S-succinyldihydrolipoyllysine (R02570, EC 2.3.1.61). Catalysed by 2-oxoglutarate dehydrogenase E2 component (dihydrolipoamide succinyltransferase): Bsph_2786.
(R)-Lipoate => Lipoyl-AMP. ATP + (R)-Lipoate <=> Diphosphate + Lipoyl-AMP (R07770, EC 6.3.1.20). Catalysed by lipoate---protein ligase: Bsph_0421.
Octanoic acid => [Lipoyl-carrier protein E2]-N6-octanoyl-L-lysine. ATP + Octanoic acid + Lipoyl-carrier protein E2 <=> [Lipoyl-carrier protein E2]-N6-octanoyl-L-lysine + AMP + Diphosphate (R12429, EC 6.3.1.20). Catalysed by lipoate---protein ligase: Bsph_0421.
(R)-Lipoate => Lipoylprotein. ATP + (R)-Lipoate + Glycine cleavage system H <=> Lipoylprotein + AMP + Diphosphate (R12433, EC 6.3.1.20). Catalysed by lipoate---protein ligase: Bsph_0421.
Dihydrolipoate => Dihydrolipoyl-AMP. ATP + Dihydrolipoate <=> Dihydrolipoyl-AMP + Diphosphate (R12434). Catalysed by lipoate---protein ligase: Bsph_0421.
(R)-Lipoate => Enzyme N6-(lipoyl)lysine. ATP + (R)-Lipoate + Lipoyl-carrier protein E2 <=> Enzyme N6-(lipoyl)lysine + AMP + Diphosphate (R12449, EC 6.3.1.20). Catalysed by lipoate---protein ligase: Bsph_0421.

Modules complete in this genome:
Glycine cleavage system (M00621)
Pyruvate oxidation, pyruvate => acetyl-CoA (M00307)
Lipoic acid biosynthesis, animals and bacteria, octanoyl-ACP => dihydrolipoyl-H => dihydrolipoyl-E2 (M00883)
